Organism: Pseudoluteimonas lycopersici. Proteins placed by automatic annotation (unreviewed entries).

Sub-pathway: L-glutamate from L-proline
Step 2 of 2: L-glutamate gamma-semialdehyde dehydrogenase (EC 1.2.1.88). Genes: pruA (FNZ56_02100, A0A516V2K3)
  L-glutamate 5-semialdehyde + NAD(+) + H2O = L-glutamate + NADH + 2 H(+) [RHEA:30235]
Step 2 of 2: L-glutamate gamma-semialdehyde dehydrogenase (EC 1.2.1.88); proline dehydrogenase (EC 1.5.5.2). Genes: putA (FNZ56_08420, A0A516V8E8)
  L-glutamate 5-semialdehyde + NAD(+) + H2O = L-glutamate + NADH + 2 H(+) [RHEA:30235]
  L-proline + a quinone = (S)-1-pyrroline-5-carboxylate + a quinol + H(+) [RHEA:23784]

Pathway: L-proline degradation into L-glutamate (amino-acid degradation) in Pseudoluteimonas lycopersici.
